Regulon: 19630 targets
Species: Selaginella moellendorffii
Database: PlantRegMap
Method: promoter scan with the factor's binding motif, no further support

Genes with the motif in their promoter (1079):
100130 100293 100512 100569 100620 100633 100903 101343 101399 101544 101833 101926 102595 102961 103418 103517 103635 103932 104195 104941 105201 105225 105500 105729 105833
105851 105916 105948 106033 106106 107428 107444 107537 107620 107813 107863 108559 109761 109791 109981 110055 110107 110416 110648 111699 111743 111799 111811 111843 111859
112095 112100 113352 113781 113891 113909 114118 114437 114488 114647 114873 115256 115356 115361 115473 115478 115490 115588 115924 116993 117419 118025 118442 118618 118638
119628 119777 119955 120147 121095 121129 121144 121183 121240 121729 122902 122946 12319 123663 123773 123789 124022 125887 126257 126365 126915 127090 127494 127781 128130
128181 12874 12909 129101 129201 129480 129840 130253 130367 130418 130461 130749 131164 131271 131787 133097 134708 136204 136252 136772 137147 137168 137553 137779 137890
137927 138189 139089 139490 139528 140093 14131 141696 141785 142102 142359 142396 143155 143697 144094 144099 146300 146320 146394 146571 14944 149722 150191 150233 150302
154869 157948 159042 16064 161430 163151 164004 164271 164536 164593 164779 165201 165220 165268 165451 165600 165647 165673 165998 166207 166437 16653 166978 167728 168165
168317 168470 169243 169728 169988 170312 170948 171149 171183 171198 171378 171427 17165 172230 172660 172808 172827 173688 174189 174670 174931 17528 175611 17644 176472
177142 177466 17767 177864 178232 178693 180460 18118 18196 19150 19151 19225 19227 19267 19269 19275 19745 2003 21497 227148 227409 227629 227648 228107 229072
230012 23005 230134 230251 230271 230349 230384 230417 230692 230748 230858 231207 231570 231782 232430 232661 232756 233178 233250 233278 234301 234662 234811 235018 235070
236217 236550 25123 25372 25373 25619 266532 266777 267088 267235 267755 267963 268640 270204 270227 270282 270370 270514 270651 270704 270796 270998 271333 271535 28777
28782 29146 29269 29361 29617 29653 30446 30474 31754 3288 32907 33447 34229 34346 34347 35012 36550 37441 37611 37976 38502 38642 38791 39244 39422
39814 39915 401999 402244 402255 402256 402318 402352 402395 402429 402502 402603 402611 402621 402679 402765 402766 402770 402771 402777 402887 402927 402965 402971 403078
403104 403140 403163 403246 403250 403300 403355 403472 403517 403539 403577 403578 403740 403769 403776 403811 403889 403900 403903 403940 403954 403955 403989 404137 404158
404162 404167 404248 404259 404263 404337 404420 404454 404455 404460 404468 404487 404651 404652 404681 404775 404832 404839 404843 405008 405033 405070 405234 405511 405625
405643 405777 405894 405895 406046 406093 406117 406185 406192 406268 406278 406279 406366 406427 406456 406490 406500 406582 406623 406708 406709 406722 406756 406875 406883
407018 407020 407046 407210 4073 407363 407378 407380 407455 407504 407558 407592 407647 407706 407843 407848 407850 407905 407906 407922 408113 408114 408115 408128 408190
408500 408623 408645 408699 408703 408715 408778 409084 409212 409272 409345 409377 409467 409535 409613 409616 409667 409680 409734 409849 409880 409901 409941 409952 409968
410196 410197 410206 410234 410235 410255 410281 410384 410418 410469 410474 410499 410512 410568 410623 410627 410672 410821 410884 410924 410931 410978 411011 411022 411066
411083 411087 411088 411148 411189 411217 411323 411340 411397 411406 411413 411495 411516 411531 411604 411780 411859 411891 412156 412159 412542 412681 412709 412711 413242
413266 413282 413288 413349 413432 413441 413450 413526 413621 413681 413682 413766 413783 413798 413826 413913 413925 414015 414046 414098 414099 414102 414351 414507 414523
414607 414633 414734 415023 415024 415085 415162 415237 415323 415345 415408 415419 415428 415436 415444 415446 415448 415482 415589 415613 415616 415621 415725 415821 415896
416033 416246 416264 416302 416303 416313 416368 416420 416776 416881 416885 416888 416963 417121 417265 417565 417567 417591 417628 417634 417672 417682 417683 417688 417843
417878 417900 417903 417923 417983 418227 418257 4184 418417 418437 418497 418499 418602 418701 418723 418879 418910 418963 419105 419191 419236 419328 419333 419490 419520
419561 419579 419668 419691 419711 419757 419769 419915 419922 419924 419925 420065 420132 420228 420255 420261 420310 420311 420419 420429 420513 420616 420619 420620 420673
420674 420714 420787 420901 420945 421013 421125 421172 421193 421315 421413 421424 421511 421553 421554 421581 421827 421829 421924 421956 422041 422042 422090 422093 422106
422412 422485 422512 422513 422535 422644 422682 422886 422952 423038 423055 423144 423513 423585 423607 423690 423718 423915 423941 423948 423952 424114 424226 424394 424476
424563 424567 424576 424594 424706 424711 424831 424866 424951 425064 425150 425288 425292 425324 425523 425651 425760 425848 425850 425881 425913 425963 426049 426109 426168
426363 426399 426446 426508 426544 426661 426700 426776 427019 427034 427312 427423 427615 427616 427689 427724 427737 427745 427828 427831 427837 427903 427905 427940 428025
428161 428301 428323 428387 428400 428483 428484 428549 428617 428626 428627 428768 428852 428944 429170 429269 429298 429424 429457 429974 429975 429977 429978 429979 429981
429983 430330 430331 430336 430342 430376 430516 430520 430653 430703 430771 430858 430859 430894 431020 431043 431129 431347 431357 431367 431532 431547 431548 431549 431573
431574 431631 431632 431740 431741 431746 431747 431820 431835 431934 432040 432095 432099 432130 432135 432136 432160 432186 432233 432238 432255 432292 432293 432337 432359
432382 432454 432626 432646 437219 437430 437468 437471 437512 437723 437743 437767 438017 438057 438230 438269 438497 438530 438560 438697 438803 438863 439156 439864 440311
440405 440550 440578 440581 440669 440997 441510 441660 441670 441675 441959 442030 442104 442111 442185 442248 442384 442478 442479 442655 442750 442772 442850 442874 443154
443167 443338 443492 443543 443633 443682 443961 443977 443981 444251 444273 444417 444427 444432 444706 444768 444770 444974 444989 445427 445504 445613 445683 445712 446217
446628 446768 446893 447083 447288 447514 447573 447578 447739 447832 447835 447836 447837 447838 448302 448329 448753 448754 448933 448941 449075 449402 48156 48406 48541
49057 49062 52357 541 54784 55048 59158 5945 59940 60649 63950 65145 65231 6561 66017 68020 68090 68181 68846 69222 69255 69516 7078 70987 71273
71477 71744 72074 72972 73105 73196 73221 73440 73749 74017 74030 74160 74208 74245 74466 74506 74713 74832 74876 74913 74927 74950 75446 75670 76003
76013 76044 76115 76120 76173 76214 76257 7677 76855 77102 77273 7735 77390 77427 77462 77566 77748 77776 78627 78732 78956 79165 79311 79374 79509
79928 79963 79987 80006 80096 80181 80189 80228 80357 80402 80789 80801 81029 81057 81112 81196 81371 81377 81507 81578 81672 82024 82070 82185 82307
83069 83323 83391 83520 83859 8400 84195 8432 84379 8455 8456 8473 85149 85240 85426 85570 85784 85838 85994 86129 88220 88373 88403 88682 88824
88870 88955 88965 89585 89928 90084 90136 90398 90455 90552 90980 90998 91138 91208 9124 91391 91594 92002 92150 92383 92705 92791 92835 92982 94634
95435 95704 95819 9595 9596 96259 96489 96495 96595 96626 96899 96980 97360 97427 97475 97809 97942 98098 98333 98499 98734 98891 99263 99402 99518
99539 99699 99746 99802
